Interconversion of polyamines

Organism: Mus musculus
Source: Reactome R-MMU-351200; GO: polyamine biosynthetic process (GO:0006596)

Inferred computationally, by protein orthology, from the curated human pathway; names of forms and residue numbers follow that pathway's proteins.

Part of: Metabolism of polyamines

PMID: 11564948, 15221502, 15784477, 12686127

Steps (the source gives no order):

(1) Spermidine => N-acetylated spermidine
Ac-CoA + SPM → H+ + NASPM + CoA-SH
Location: cytosol
Catalysed by: SAT1, diamine N-acetyltransferase activity (EC 2.3.1.57)
Where:
  Ac-CoA = acetyl-CoA(4-)
  SPM = spermidine(3+)
  NASPM = N(1)-acetylspermidinium(2+)
  CoA-SH = coenzyme A(4-)
PMID: 8360194, 1985966
Follows, from another pathway: Putrescine + dc-Adenosyl methionine => Spermidine + 5'-methylthioadenosine (in Metabolism of polyamines)

(2) Spermine => N-acetylated spermine
Ac-CoA + SPN → H+ + NASPN + CoA-SH
Location: cytosol
Catalysed by: SAT1, diamine N-acetyltransferase activity (EC 2.3.1.57)
Where:
  SPN = spermine(4+)
  NASPN = N(1)-acetylsperminium(3+)
PMID: 17516632, 15784477, 1985966
Follows, from another pathway: dc-Adenosyl methionine + Spermidine => Spermine + 5'-methylthioadenosine (in Metabolism of polyamines)

(3) PAOX:FAD oxidises NASPN to SPM
NASPN + O2 + H2O → 3AAPNAL + H2O2 + SPM
Location: peroxisomal matrix
Catalysed by: PAOX:FAD, N(1)-acetylpolyamine oxidase activity (EC 1.5.3.13)
Where:
  3AAPNAL = 3-acetamidopropanal
  PAOX:FAD = complex of PAOX, FAD(3-)
PMID: 12477380

(4) PAO:FAD oxidises NASPM to PTCN
NASPM + O2 + H2O → 3AAPNAL + H2O2 + PTCN
Location: peroxisomal matrix
Catalysed by: PAOX:FAD, N(1)-acetylpolyamine oxidase activity (EC 1.5.3.13)
Where:
  PTCN = 1,4-butanediammonium
PMID: 12477380

(5) SMOX-3 oxidises SPN to SPM
SPN + O2 + H2O → H2O2 + SPM + 3APAL
Location: peroxisomal matrix
Catalysed by: SMOX-3 [cytosol], spermine oxidase activity (EC 1.5.3.16)
Where:
  3APAL = 3-ammoniopropanal
PMID: 11454677, 12727196, 12141946

Participating genes (3): Paox, Sat1, Smox